Organism: Natronincola peptidivorans. Proteins placed by automatic annotation (unreviewed entries).

Sub-pathway: CO(2) and NH(3) from carbamoyl phosphate
Step 1 of 1: carbamate kinase (EC 2.7.2.2). Genes: SAMN05660297_00967 (A0A1I0AK68)
  hydrogencarbonate + NH4(+) + ATP = carbamoyl phosphate + ADP + H2O + H(+) [RHEA:10152]

Pathway: carbamoyl phosphate degradation (metabolic intermediate metabolism) in Natronincola peptidivorans.
